MapMan bin: Protein modification > acetylation
Species: Selaginella moellendorffii
Database: MapMan bin assignment (PLAZA 5.0)
Identifier: 18.2
Parent bin: Protein modification
Child terms with annotated genes: Protein modification > acetylation > NatA N-terminal acetylase complex (2); Protein modification > acetylation > NatB N-terminal acetylase complex (2); Protein modification > acetylation > NatC N-terminal acetylase complex (2); Protein modification > acetylation > N-terminal acetylase (NatD) (1); Protein modification > acetylation > N-terminal acetylase (NatE) (2); Protein modification > acetylation > N-terminal acetylase (NAA70) (1); Protein modification > acetylation > N-terminal acetylase (NAA60) (1)

Protein modification > acetylation > NatA N-terminal acetylase complex (2):
SMO137G0156, SMO364G0531

Protein modification > acetylation > NatB N-terminal acetylase complex (2):
SMO117G0137, SMO118G0064

Protein modification > acetylation > NatC N-terminal acetylase complex (2):
- SMO174G0034
- SMO266G0054

Protein modification > acetylation > N-terminal acetylase (NatD) (1):
SMO347G0535

Protein modification > acetylation > N-terminal acetylase (NatE) (2):
- SMO114G0115
- SMO356G0009

Protein modification > acetylation > N-terminal acetylase (NAA70) (1):
SMO134G0014

Protein modification > acetylation > N-terminal acetylase (NAA60) (1):
SMO146G0253
